Glycine, serine, alanine, and threonine metabolism in Amycolatopsis methanolica 239
Subsystem of EMBL GEMs Amycolatopsis methanolica 239, a genome-scale metabolic model of Amycolatopsis methanolica 239. It holds 3 reactions and 3 genes.
The model file names no subsystems; reactions are grouped by the subsystem or pathway that their identifiers have in BiGG, VMH, KEGG or MetaCyc, so a group may be only a fragment of its pathway.

1. HSDx, EC 1.1.1.3
   L-Homoserine + NAD+ <-> L-Aspartate 4-semialdehyde + H+ + NADH  (cytosol)
   Genes: WP_017987291.1

2. L-allo-Threonine Aldolase (THRA2i), EC 4.1.2.5
   L-Allo-threonine -> Acetaldehyde + Glycine  (cytosol)
   Genes: WP_017985446.1 or WP_081617634.1

3. Threonine aldolase (THRAi), EC 4.1.2.5
   L-Threonine -> Acetaldehyde + Glycine  (cytosol)
   Genes: WP_017985446.1 or WP_081617634.1

Genes: WP_017987291.1, WP_017985446.1, WP_081617634.1